One subsystem of EMBL GEMs Trichococcus palustris, a genome-scale metabolic model of Trichococcus palustris: 11 reactions and 11 genes.
The model file names no subsystems; reactions are grouped by the subsystem or pathway that their identifiers have in BiGG, VMH, KEGG or MetaCyc, so a group may be only a fragment of its pathway.

1. Alanyl aminopeptidase (cys-gly), EC 3.4.13.18
   Cys-Gly + H2O -> L-Cysteine + Glycine  (cytosol)
   Genes: WP_087033385.1

2. Cysteine synthase  Thiosulfate, EC 2.5.1.47, 2.5.1.49, 4.2.99.8
   O-Acetyl-L-serine + Reduced thioredoxin + Thiosulfate <-> Acetate + L-Cysteine + H+ + Sulfite + Oxidized thioredoxin  (cytosol)
   Genes: WP_087030262.1

3. Cysteine desulfurase
   L-Cysteine -> L-Alanine + Sulfur  (cytosol)
   Genes: WP_087033385.1

4. Sulfate adenyltransferase, EC 2.7.7.4
   ATP + GTP + H2O + Sulfate -> Adenosine 5'-phosphosulfate + GDP + Phosphate + Diphosphate  (cytosol)
   Genes: WP_087033191.1

5. Adenylyl-sulfate kinase, EC 2.7.1.25
   Adenosine 5'-phosphosulfate + ATP -> ADP + H+ + 3'-Phosphoadenylyl sulfate  (cytosol)
   Genes: WP_087033634.1

6. Phosphoadenylyl-sulfate reductase (thioredoxin), EC 1.8.4.8
   3'-Phosphoadenylyl sulfate + Reduced thioredoxin -> 2 H+ + Adenosine 3',5'-bisphosphate + Sulfite + Oxidized thioredoxin  (cytosol)
   Genes: WP_087032031.1

7. 3',5'-bisphosphate nucleotidase, EC 3.1.3.7
   H2O + Adenosine 3',5'-bisphosphate -> AMP + Phosphate  (cytosol)

8. Serine O-acetyltransferase, EC 2.3.1.30
   Acetyl-CoA + L-Serine <-> O-Acetyl-L-serine + CoA  (cytosol)
   Genes: WP_087033622.1 or WP_087033687.1 or WP_087034071.1

9. Cysteine synthase, EC 2.5.1.65
   O-Acetyl-L-serine + Hydrogen sulfide -> Acetate + L-Cysteine + H+  (cytosol)
   Genes: WP_087033188.1

10. Cysteine synthase, EC 2.5.1.47, 2.5.1.65
   O-Acetyl-L-serine + Hydrogen sulfide -> Acetate + L-Cysteine  (cytosol)
   Genes: WP_087030262.1

11. O-acetyl-L-serine sulfhydrylase, EC 2.5.1.47
   O-Acetyl-L-serine + Thiosulfate -> Acetate + S-Sulfo-L-cysteine  (cytosol)
   Genes: WP_087030262.1 or WP_087033225.1 or WP_087034258.1

Genes: WP_087033634.1, WP_087030262.1, WP_087033385.1, WP_087033188.1, WP_087032031.1, WP_087033191.1, WP_087033622.1, WP_087033687.1, WP_087034071.1, WP_087033225.1, WP_087034258.1

Subsystem: Cysteine Metabolism